ophthalmate biosynthesis

Organism: Zea mays NC350
Source: MaizeGDB_E2P2_NC350 E2P2 pathway table (computationally predicted pathway/genome database)

Identifier: PWY-8043
Synonyms: ophthalmic acid biosynthesis
Pathway class: Other Biosynthesis
Linked pathways: 2-oxobutanoate -> L-cystathionine + H2O => L-cysteine + 2-oxobutanoate + ammonium
Expected taxonomic range: Eukaryota; Cyanobacteriota
Expected taxonomic range: Eukaryota; Cyanobacteriota
References: PMID 16608839, 13572330, 13522597, 4772629, 5927446, 27827456, 637852, 6721150, 26713511, 29413907, 27426274, 29352090

Summary (from the reference record of this pathway):
Ophthalmate is a tripeptide analog of glutathione in which the L-cysteine group is replaced by (S)-2-aminobutanoate. It was first discovered during the study of peptides present in calf lens, and was named based on its presence in that tissue [PMID 13471529]. The exact structure was reported in 1958 [PMID 13522597]. The similarity in the structures of ophthalmate and glutathione prompted the suggestion that the two share the same biosynthetic pathway. Indeed, incubation of L-glutamate, (S)-2-aminobutanoate, and glycine in the presence of ATP and lens extract resulted in the biosynthesis of ophthalmate. The authors noted that this process consisted of two enzymatic reactions, and that at least one of the enzymes also participated in glutathione biosynthesis [PMID 13572330]. In a different study of the bovine lens, radioactivity from labeled L-glutamate was found in ophthalmate, supporting the proposed pathway [PMID 4772629]. While both glutathione and ophthalmate are produced by the enzymes, production of the former is usually much more significant. A study with rabbit lens found that the rate of glutathione formation under normal conditions was more than 40 fold higher than that of ophthalmate [PMID 5927446]. In addition to L-glutamate, the second input of the pathway is (S)-2-aminobutanoate. This compound has been shown to be produced from 2-oxobutanoate by a number of aminotransferases, such as aspartate aminotransferase 1 [PMID 27827456]. 2-oxobutanoate is produced by many enzymes, but the main source is belived to be EC 4.4.1.1, cystathionine γ-lyase, which is involved in L-cysteine production [PMID 27827456]. Later studies have shown that production of ophthalmate is not limited to the lens. Studies with mouse have shown synthesis taking place in the liver and the kidney [PMID 637852]. Ophthalmate was also detected in liver and brain of higher animals [PMID 6721150]. More recent work has shown that ophthalmate production is not limited to mammals. It was first discovered that both ophthalmate and norophthalmate form and accumulate in the model cyanobacterium Synechocystis sp. PCC 6803 that has been stressed by glucose [PMID 26713511]. It was later announced that both compounds are produced in all plants [PMID 29413907]. Since conjugation with glutathione is one of the main pathways for the detoxification of reactive metabolites in the liver, depletion of glutathione concentration is a sign of oxidative stress. However, glutathione concentration is difficult to measure directly due to its instability. As the first enzyme of the pathway, EC 6.3.2.2, glutamate—cysteine ligase, is inhibited by glutathione, ophthalmate production is expected to be reversibly correlated to glutathione concentration and thus the serum concentration of ophthalmate has been suggested as a sensitive indicator of hepatic glutathione depletion and oxidative stress [PMID 16608839]. Later work suggested that ophthalmate concentration on its own is not a reliable marker since additional information about the L-methionine status of the system is needed in order to relate it uniquely to the intracellular glutathione concentration. However, when ophthalmate concentration is measured simultaneously with 5-oxo-L-proline concentration, a direct inference of the glutathione concentration can be made [PMID 21888969, 23632663]. An Escherichia coli ΔyggS mutant, which accumulates large amounts of 2-oxobutanoate and (S)-2-aminobutanoate, has been found to produce large amounts of ophthalmate [PMID 27426274]. Further modifications, which included overexpressing gshA and gshB, modifying GshA to avoid inhibition by GSH, and eliminating the catabolic enzyme γ-glutamyltranspeptidase, which can catabolize ophthalmate, resulted in a strain that produces 277 μmol ophthalmate per liter in 24 h [PMID 29352090].

Reactions in order:
1. L-glutamate + 2-oxobutanoate <=> (S)-2-aminobutanoate + 2-oxoglutarate (EC 2.6.1.-; RXN-20408)
   no enzyme is linked to this step in the database
2. L-glutamate + (S)-2-aminobutanoate + ATP => γ-L-glutamyl-(S)-2-aminobutanoate + ADP + phosphate + H+ (EC 6.3.2.2; RXN-20400)
   enzyme: glutamate--cysteine ligase, encoded by Zm00036ab241630, Zm00036ab273440, Zm00036ab366090
3. glycine + γ-L-glutamyl-(S)-2-aminobutanoate + ATP => ophthalmate + ADP + phosphate + H+ (EC 6.3.2.3; RXN-20401)
   enzyme: glutathione synthase, encoded by Zm00036ab090740, Zm00036ab118300, Zm00036ab118340, Zm00036ab118360, Zm00036ab118390, Zm00036ab118410, Zm00036ab118420, Zm00036ab118450, Zm00036ab118470, Zm00036ab118520, Zm00036ab118530, Zm00036ab118590, Zm00036ab130140, Zm00036ab141680, Zm00036ab264650, Zm00036ab449260, Zm00036ab449310, Zm00036ab449330

Genes (21): Zm00036ab241630, Zm00036ab273440, Zm00036ab366090, Zm00036ab090740, Zm00036ab118300, Zm00036ab118340, Zm00036ab118360, Zm00036ab118390, Zm00036ab118410, Zm00036ab118420, Zm00036ab118450, Zm00036ab118470, Zm00036ab118520, Zm00036ab118530, Zm00036ab118590, Zm00036ab130140, Zm00036ab141680, Zm00036ab264650, Zm00036ab449260, Zm00036ab449310, Zm00036ab449330
